Organism: Caminicella sporogenes HV-G, genome GCF_030166575.1 (Clostridia); 6 of 8 orthologous groups of one pathway present.

- UbiE, Ubiquinone/menaquinone biosynthesis C-methylase UbiE/MenG (COG2226): QNI18_RS04075 (WP_072966183.1, 192 aa), QNI18_RS05520 (WP_284553503.1, 281 aa), QNI18_RS06890 (WP_284552008.1, 223 aa), QNI18_RS07700 (WP_284552123.1, 254 aa)
- BioF, 7-keto-8-aminopelargonate synthetase (COG0156; EC 2.3.1.47): QNI18_RS02515 (WP_284553145.1, 390 aa), QNI18_RS12055 (WP_072965950.1, 396 aa)
- BioA, Adenosylmethionine-8-amino-7-oxononanoate aminotransferase (COG0161; EC 2.6.1.62): QNI18_RS05015 (WP_284553459.1, 452 aa), QNI18_RS07350 (WP_284553623.1, 449 aa)
- BioD, Dethiobiotin synthetase (COG0132; EC 6.3.3.3): QNI18_RS07345 (WP_284552070.1, 236 aa)
- BioB, Biotin synthase (COG0502; EC 2.8.1.6): QNI18_RS03555 (WP_284553253.1, 343 aa), QNI18_RS03700 (WP_284553601.1, 325 aa)
- BirA2, Biotin-protein ligase (COG0340; EC 6.3.4.15): QNI18_RS03260 (WP_284553212.1, 327 aa)
Not found in this genome: CypX (COG2124), BioW (COG1424)

Pathway or system: Biotin biosynthesis.
